CoA synthesis in Bilophila wadsworthia 3 1 6
Subsystem of AGORA2 Bilophila wadsworthia 3 1 6, a genome-scale metabolic model of Bilophila wadsworthia 3 1 6, version 2.01. It holds 11 reactions and 9 genes.

- apoprotein + CoA → acyl carrier protein + H+ + adenosine 3,5-bismonophosphate(4-) in the cytosol. acyl-carrier protein synthase (EC 2.7.8.7), encoded by 563192.3.peg.666. MetaNetX MNXR81542.
- 3-methyl-2-oxobutanoate + H2O + 5,10-Methylenetetrahydrofolate → 2-Dehydropantoate + 5,6,7,8-Tetrahydrofolate in the cytosol. 3-methyl-2-oxobutanoate hydroxymethyltransferase (EC 2.1.2.11), encoded by 563192.3.3901.peg. MetaNetX MNXR3626.
- 2-Dehydropantoate + H+ + NADPH ⇌ NADP+ + (R)-Pantoate in the cytosol. 2 dehydropantoate 2 reductase (EC 1.1.1.169), encoded by 563192.3.peg.1567. MetaNetX MNXR1788.
- beta-alanine + ATP + (R)-Pantoate → AMP + H+ + (R)-Pantothenate + Diphosphate in the cytosol. pantothenate synthase (EC 6.3.2.1), encoded by 563192.3.3902.peg. MetaNetX MNXR4088.
- ATP + (R)-Pantothenate → D-4-Phosphopantothenate + ADP + H+ in the cytosol. Pantothenate Kinase (EC 2.7.1.33), encoded by 563192.3.925_9.peg. Rhea 16376; KEGG R03018; MetaNetX MNXR103050.
- D-4-Phosphopantothenate + ATP + L-cysteine → N-((R)-4-Phosphopantothenoyl)-L-cysteine + AMP + H+ + Diphosphate in the cytosol. Phosphopantothenate-Cysteine Ligase (EC 6.3.2.-, 6.3.2.5), encoded by 563192.3.peg.810. Rhea 25159; KEGG R04230; MetaNetX MNXR103120.
- N-((R)-4-Phosphopantothenoyl)-L-cysteine + H+ → CO2 + Pantetheine 4-phosphate in the cytosol. Phosphopantothenoylcysteine Decarboxylase (EC 4.1.1.36), encoded by 563192.3.810.peg. Rhea 16796; KEGG R03269; MetaNetX MNXR103098.
- ATP + H+ + Pantetheine 4-phosphate → Dephospho-CoA + Diphosphate in the cytosol. Phosphopantetheine Adenylyltransferase (Ec 2.7.7.3), encoded by 563192.3.1718_15.peg. MetaNetX MNXR4514.
- ATP + Dephospho-CoA → ADP + CoA + H+ in the cytosol. Dephospho Coenzyme A Kinase (EC 2.7.1.24), encoded by 563192.3.2356_12.peg. Rhea 18248; KEGG R00130; MetaNetX MNXR97762.
- ATP + pantetheine ⇌ ADP + H+ + Pantetheine 4-phosphate in the cytosol. ATP:Pantothenate 4-Phosphotransferase (EC 2.7.1.33), encoded by 563192.3.925_9.peg. MetaNetX MNXR5843.
- D-4-Phosphopantothenate + CTP + L-cysteine → N-((R)-4-Phosphopantothenoyl)-L-cysteine + CMP + H+ + Diphosphate in the cytosol. (R)-4-Phosphopantothenate:L-Cysteine Ligase Ec:6.3.2.5, encoded by 563192.3.810.peg. MetaNetX MNXR4400.

Genes: 563192.3.peg.666, 563192.3.2356_12.peg, 563192.3.peg.1567, 563192.3.3901.peg, 563192.3.3902.peg, 563192.3.925_9.peg, 563192.3.810.peg, 563192.3.peg.810, 563192.3.1718_15.peg